Pathway: Xylene degradation - Sporomusa silvacetica
KEGG pathway ssid00622
Organism: Sporomusa silvacetica (Prokaryotes > Bacteria > other Bacillota > Sporomusa)
The steps and any description are KEGG's general ones. This genome's genes are matched to them by orthology.
Only part of this genome's gene assignments is listed here.
Class: Metabolism > Xenobiotics biodegradation and metabolism

Reactions:
4-Methylbenzyl alcohol => p-Tolualdehyde. 4-Methylbenzyl alcohol + NAD+ <=> p-Tolualdehyde + NADH + H+ (R05282, EC 1.1.1.90). Catalysed by aryl-alcohol dehydrogenase: xylB_2 (SPSIL_006540), xylB_3 (SPSIL_024670).
2-Methylbenzyl alcohol => 2-Methylbenzaldehyde. 2-Methylbenzyl alcohol + NAD+ <=> 2-Methylbenzaldehyde + NADH + H+ (R05348, EC 1.1.1.90). Catalysed by aryl-alcohol dehydrogenase: xylB_2, xylB_3.
3-Methylbenzyl alcohol => 3-Methylbenzaldehyde. 3-Methylbenzyl alcohol + NAD+ <=> 3-Methylbenzaldehyde + NADH + H+ (R05347, EC 1.1.1.90). Catalysed by aryl-alcohol dehydrogenase: xylB_2, xylB_3.
4-Hydroxy-2-oxopentanoate => Pyruvate + Acetaldehyde. Acetaldehyde + Pyruvate <=> 4-Hydroxy-2-oxopentanoate (R00750, EC 4.1.3.39). Catalysed by 4-hydroxy 2-oxovalerate aldolase: SPSIL_007190.
Acetaldehyde <=> Acetyl-CoA. Acetaldehyde + CoA + NAD+ <=> Acetyl-CoA + NADH + H+ (R00228, EC 1.2.1.10). Catalysed by acetaldehyde dehydrogenase: bphJ (SPSIL_007180).
